FAD biosynthesis in Clostridium paraputrificum

Class: Cofactor biosynthesis. Proteins placed by automatic annotation (unreviewed entries).

Sub-pathway: FAD from FMN
Step 1 of 1: FAD synthase (EC 2.7.7.2); riboflavin kinase (EC 2.7.1.26). Genes: CP373A1_07205 (A0A174CGS4)
  FMN + ATP + H(+) = FAD + diphosphate [RHEA:17237]
  riboflavin + ATP = FMN + ADP + H(+) [RHEA:14357]
